L-tyrosine biosynthesis in Pseudoxanthomonas taiwanensis J19

Class: Amino-acid biosynthesis. Proteins placed by automatic annotation (unreviewed entries).

Sub-pathway: (4-hydroxyphenyl)pyruvate from prephenate (NAD(+) route)
Step 1 of 1: prephenate dehydrogenase (EC 1.3.1.12). Genes: L613_004200000120 (A0A562DHA1)
  prephenate + NAD(+) = 3-(4-hydroxyphenyl)pyruvate + CO2 + NADH [RHEA:13869]
